1805475.3 (emmamglass/ProbioticsAndWomensHealth): Benzoate degradation
Organism: Bacillus massilinigeriensis
10 reactions and 15 genes.
The model file names no subsystems; reactions are grouped by the subsystem or pathway that their identifiers have in BiGG, VMH, KEGG or MetaCyc, so a group may be only a fragment of its pathway.
Identifiers like mio:AOA12_21395 are KEGG genes, often of other species, which seem to stand in for this genome's matching genes.

1. rxn03864, EC 1.1.1.-
   2-Hydroxycyclohexane-1-carboxyl-CoA + NAD -> 2-Oxocyclohexane-1-carbonyl-CoA + NADH + H+  (cytosol)
   Genes: mio:AOA12_21395 or azd:CDA09_22600

2. 4-Carboxymuconolactone carboxy-lyase, EC 4.1.1.44
   4-Carboxymuconolactone + H+ -> 3-oxoadipate-enol-lactone + CO2  (cytosol)
   Genes: fmi:F0R74_09860

3. 4-Carboxymethylbut-3-en-4-olide enol-lactonohydrolase, EC 3.1.1.24
   3-oxoadipate-enol-lactone + H2O <-> 3-Oxoadipate + H+  (cytosol)
   Genes: hall:LC1Hm_1823 or pgm:PGRAT_28220

4. 2-Hydroxy-4-oxobutane-1,2,4-tricarboxylate 2,3-hydro-lyase, EC 4.2.1.83
   4-Carboxy-4-hydroxy-2-oxoadipate <-> 4-Oxalomesaconate + H2O  (cytosol)
   Genes: mse:Msed_1056 or pse:NH8B_3548 or gct:GC56T3_2841

5. 3-hydroxypimeloyl-CoA:NAD+ oxidoreductase, EC 1.1.1.259
   3-Hydroxypimelyl-CoA + NAD <-> 3-Ketopimelyl-CoA + NADH + H+  (cytosol)
   Genes: bon:A361_23965 or cbw:RR42_s3042

6. dicarboxylate 3oxoacyl-coa thiolase (c7:0), EC 2.3.1.-
   3-Ketopimelyl-CoA + CoA <-> Glutaryl-CoA + Acetyl-CoA  (cytosol)
   Genes: bacq:DOE78_21205 or prd:F7984_10205

7. (S)-3-Hydroxybutanoyl-CoA:NADP+ oxidoreductase, EC 1.1.1.157
   NADPH + H+ + Acetoacetyl-CoA <-> NADP + (S)-3-Hydroxybutyryl-CoA  (cytosol)
   Genes: bon:A361_26155

8. 4-Hydroxy-4-Methyl-2-Oxoglutarate Pyruvate-Lyase (Pyruvate-Forming), EC 4.1.3.17
   Parapyruvate <-> 2 Pyruvate  (cytosol)
   Genes: amim:MIM_c00350

9. 4-Carboxy-4-Hydroxy-2-Oxoadipate Oxaloacetate-Lyase (Pyruvate-Forming), EC 4.1.3.17
   4-Carboxy-4-hydroxy-2-oxoadipate <-> Pyruvate + Oxaloacetate  (cytosol)
   Genes: amim:MIM_c00350

10. 4-oxalocrotonate tautomerase, EC 5.3.2.-, 5.3.2.6
   2-Hydroxymuconate <-> 4-Oxalocrotonate  (cytosol)
   Genes: bmet:BMMGA3_16235

Genes: bacq:DOE78_21205, prd:F7984_10205, mio:AOA12_21395, azd:CDA09_22600, fmi:F0R74_09860, mse:Msed_1056, pse:NH8B_3548, gct:GC56T3_2841, bon:A361_23965, cbw:RR42_s3042, hall:LC1Hm_1823, pgm:PGRAT_28220, bon:A361_26155, amim:MIM_c00350, bmet:BMMGA3_16235